Organism: Herbidospora galbida. Proteins placed by automatic annotation (unreviewed entries).

Sub-pathway: (R,R)-butane-2,3-diol from pyruvate
Step 2 of 3: acetolactate decarboxylase (EC 4.1.1.5). Genes: budA (FDA94_26370, A0A4V5V011)
  (2S)-2-acetolactate + H(+) = (R)-acetoin + CO2 [RHEA:21580]

Pathway: (R,R)-butane-2,3-diol biosynthesis (polyol metabolism) in Herbidospora galbida.
